A KEGG organism pathway
Organism: Neodiprion fabricii (Eukaryotes > Animals > Insects > Hymenoptera)
The steps and any description are KEGG's general ones. This genome's genes are matched to them by orthology.

## Reaction sequence 1
(1) L-Ornithine <=> L-Glutamate 5-semialdehyde. L-Ornithine + 2-Oxoglutarate <=> L-Glutamate 5-semialdehyde + L-Glutamate (R00667, EC 2.6.1.13). Catalysed by ornithine--oxo-acid transaminase: 124184864.
(2) L-Glutamate 5-semialdehyde <=> (S)-1-Pyrroline-5-carboxylate. L-Glutamate 5-semialdehyde <=> (S)-1-Pyrroline-5-carboxylate + H2O (R03314). Non-enzymatic.
(3) (S)-1-Pyrroline-5-carboxylate <=> L-Proline. L-Proline + NAD+ <=> (S)-1-Pyrroline-5-carboxylate + NADH + H+ (R01248, EC 1.5.1.2). Catalysed by pyrroline-5-carboxylate reductase: 124183702, 124187732. Alternatively: L-Proline + NADP+ <=> (S)-1-Pyrroline-5-carboxylate + NADPH + H+ (R01251, EC 1.5.1.2). Catalysed by pyrroline-5-carboxylate reductase: 124183702, 124187732.
(4) L-Proline => (S)-1-Pyrroline-5-carboxylate. L-Proline + Quinone <=> (S)-1-Pyrroline-5-carboxylate + Hydroquinone (R01253, EC 1.5.5.2). Catalysed by proline dehydrogenase: slgA (124178630).

## Reaction sequence 2
(1) L-Glutamate => L-Glutamyl 5-phosphate. ATP + L-Glutamate <=> ADP + L-Glutamyl 5-phosphate (R00239, EC 2.7.2.11). Catalysed by delta-1-pyrroline-5-carboxylate synthetase: P5CS (124184503).
(2) L-Glutamyl 5-phosphate => L-Glutamate 5-semialdehyde. L-Glutamate 5-semialdehyde + Orthophosphate + NADP+ <=> L-Glutamyl 5-phosphate + NADPH + H+ (R03313, EC 1.2.1.41). Catalysed by delta-1-pyrroline-5-carboxylate synthetase: P5CS.
(3) L-Glutamate 5-semialdehyde <=> (S)-1-Pyrroline-5-carboxylate. L-Glutamate 5-semialdehyde <=> (S)-1-Pyrroline-5-carboxylate + H2O (R03314). Non-enzymatic.
(4) (S)-1-Pyrroline-5-carboxylate <=> L-Proline. Reaction R01251 (124183702, 124187732), as in step 3 of reaction sequence 1.

## Reaction sequence 3
(1) L-Arginine => L-Ornithine. L-Arginine + H2O <=> L-Ornithine + Urea (R00551, EC 3.5.3.1). Catalysed by arginase: arg (124184947).
(2) L-Ornithine => Putrescine. L-Ornithine <=> Putrescine + CO2 (R00670, EC 4.1.1.17). Catalysed by ornithine decarboxylase: 124175493, 124175495, 124175832.

## Reaction sequence 4 (genes listed for only part of it)
(1) L-Arginine => Agmatine. Reaction R00566. No gene is listed for this step.
(2) Agmatine => Putrescine. Reaction R01157. No gene is listed for this step.
(3) New starting compound: S-Adenosyl-L-methionine => S-Adenosylmethioninamine. S-Adenosyl-L-methionine + H+ <=> S-Adenosylmethioninamine + CO2 (R00178, EC 4.1.1.50). Catalysed by S-adenosylmethionine decarboxylase: SamDC (124178039).
(4) S-Adenosylmethioninamine + Putrescine => Spermidine. S-Adenosylmethioninamine + Putrescine <=> 5'-Methylthioadenosine + Spermidine (R01920, EC 2.5.1.16). Catalysed by spermidine synthase: SpdS (124181674).

## Reaction sequence 5 (genes listed for only part of it)
(1) Putrescine => N-Acetylputrescine. Reaction R01156. No gene is listed for this step.
(2) N-Acetylputrescine => N4-Acetylaminobutanal. N-Acetylputrescine + H2O + Oxygen <=> N4-Acetylaminobutanal + Ammonia + Hydrogen peroxide (R04025, EC 1.4.3.4). Catalysed by monoamine oxidase: 124176909.
(3) N4-Acetylaminobutanal => 4-Acetamidobutanoate. N4-Acetylaminobutanal + NAD+ + H2O <=> 4-Acetamidobutanoate + NADH + H+ (R05050, EC 1.2.1.3). Catalysed by aldehyde dehydrogenase (NAD+): Aldh (124178846), 124185455; aldehyde dehydrogenase family 7 member A1: Aldh7A1 (124183398).
(4) 4-Acetamidobutanoate => 4-Aminobutanoate. Reaction R01987. No gene is listed for this step.

## Further reactions
L-Glutamate 5-semialdehyde => L-Glutamate. L-Glutamate 5-semialdehyde + NADP+ + H2O <=> L-Glutamate + NADPH + H+ (R13148, EC 1.2.1.88). Catalysed by 1-pyrroline-5-carboxylate dehydrogenase: P5CDh1 (124180337).
L-Arginine => L-Arginine phosphate. ATP + L-Arginine <=> ADP + L-Arginine phosphate (R00554, EC 2.7.3.3). Catalysed by arginine kinase: 124177013, Argk1 (124182707).
L-Arginine => N(omega)-Hydroxyarginine. L-Arginine + Oxygen + NADPH + H+ <=> N(omega)-Hydroxyarginine + NADP+ + H2O (R00558, EC 1.14.13.39). Catalysed by nitric-oxide synthase, brain: Nos (124176066).
N(omega)-Hydroxyarginine => Nitric oxide. NADPH + 2 N(omega)-Hydroxyarginine + 2 Oxygen + H+ <=> NADP+ + 2 Nitric oxide + 2 L-Citrulline + 2 H2O (R00111, EC 1.14.13.39). Catalysed by nitric-oxide synthase, brain: Nos.
4-Aminobutanoate => Homocarnosine. Homocarnosine + H2O <=> 4-Aminobutanoate + L-Histidine (R01992, EC 3.4.13.18). Catalysed by cytosolic nonspecific dipeptidase: Cndp2 (124176450).
4-Aminobutyraldehyde => 4-Aminobutanoate. 4-Aminobutyraldehyde + NADP+ + H2O <=> 4-Aminobutanoate + NADPH + H+ (R01986, EC 1.2.1.3). Catalysed by aldehyde dehydrogenase (NAD+): Aldh, 124185455; aldehyde dehydrogenase family 7 member A1: Aldh7A1.
4-Aminobutyraldehyde => 4-Aminobutanoate. 4-Aminobutyraldehyde + NAD+ + H2O <=> 4-Aminobutanoate + NADH + H+ (R02549, EC 1.2.1.3). Catalysed by aldehyde dehydrogenase (NAD+): Aldh, 124185455; aldehyde dehydrogenase family 7 member A1: Aldh7A1.
S-Adenosylmethioninamine + Spermidine => Spermine. S-Adenosylmethioninamine + Spermidine <=> 5'-Methylthioadenosine + Spermine (R02869, EC 2.5.1.22). Catalysed by spermine synthase: Sms (124180359).
Spermine => Spermidine. Spermine + Oxygen + H2O <=> Spermidine + 3-Aminopropanal + Hydrogen peroxide (R09076, EC 1.5.3.16). Catalysed by spermine oxidase: 124174801, 124185148.
L-Glutamate 5-semialdehyde => L-Glutamate. L-Glutamate 5-semialdehyde + NAD+ + H2O <=> L-Glutamate + NADH + H+ (R00245, EC 1.2.1.88). Catalysed by 1-pyrroline-5-carboxylate dehydrogenase: P5CDh1.
(S)-1-Pyrroline-5-carboxylate => L-Glutamate. (S)-1-Pyrroline-5-carboxylate + NAD+ + 2 H2O <=> L-Glutamate + NADH + H+ (R00707, EC 1.2.1.88). Catalysed by 1-pyrroline-5-carboxylate dehydrogenase: P5CDh1.
L-Proline => Hydroxyproline. L-Proline + 2-Oxoglutarate + Oxygen <=> Hydroxyproline + Succinate + CO2 (R01252, EC 1.14.11.2). Catalysed by prolyl 4-hydroxylase: PH4alphaEFB (124188186).
L-1-Pyrroline-3-hydroxy-5-carboxylate => Hydroxyproline. Hydroxyproline + NAD+ <=> L-1-Pyrroline-3-hydroxy-5-carboxylate + NADH + H+ (R03291, EC 1.5.1.2). Catalysed by pyrroline-5-carboxylate reductase: 124183702, 124187732.
L-1-Pyrroline-3-hydroxy-5-carboxylate => Hydroxyproline. Hydroxyproline + NADP+ <=> L-1-Pyrroline-3-hydroxy-5-carboxylate + NADPH + H+ (R03293, EC 1.5.1.2). Catalysed by pyrroline-5-carboxylate reductase: 124183702, 124187732.
L-4-Hydroxyglutamate semialdehyde => L-erythro-4-Hydroxyglutamate. L-erythro-4-Hydroxyglutamate + NADH + H+ <=> L-4-Hydroxyglutamate semialdehyde + NAD+ + H2O (R05051, EC 1.2.1.88). Catalysed by 1-pyrroline-5-carboxylate dehydrogenase: P5CDh1.
L-erythro-4-Hydroxyglutamate => (4R)-4-Hydroxy-2-oxoglutarate. L-erythro-4-Hydroxyglutamate + 2-Oxoglutarate <=> (4R)-4-Hydroxy-2-oxoglutarate + L-Glutamate (R05052, EC 2.6.1.1). Catalysed by aspartate aminotransferase, cytoplasmic: Got1 (124180979); aspartate aminotransferase, mitochondrial: Got2 (124175266), 124182435, 124182436.
L-1-Pyrroline-3-hydroxy-5-carboxylate => L-erythro-4-Hydroxyglutamate. L-1-Pyrroline-3-hydroxy-5-carboxylate + NAD+ + 2 H2O <=> L-erythro-4-Hydroxyglutamate + NADH + H+ (R04444, EC 1.2.1.88). Catalysed by 1-pyrroline-5-carboxylate dehydrogenase: P5CDh1.
L-1-Pyrroline-3-hydroxy-5-carboxylate => L-erythro-4-Hydroxyglutamate. L-1-Pyrroline-3-hydroxy-5-carboxylate + NADP+ + 2 H2O <=> L-erythro-4-Hydroxyglutamate + NADPH + H+ (R04445, EC 1.2.1.88). Catalysed by 1-pyrroline-5-carboxylate dehydrogenase: P5CDh1.
D-Proline => 1-Pyrroline-2-carboxylate. D-Proline + Oxygen <=> 1-Pyrroline-2-carboxylate + Hydrogen peroxide (R02894, EC 1.4.3.3). Catalysed by D-amino-acid oxidase: Daao2 (124184520).

This pathway is Arginine and proline metabolism - Neodiprion fabricii.
KEGG pathway nfb00330
Class: Metabolism > Amino acid metabolism

## Modules complete in this genome
Polyamine biosynthesis, arginine => ornithine => putrescine (M00134)
Proline biosynthesis, glutamate => proline (M00015)
Proline degradation, proline => glutamate (M00970)
Proline metabolism (M00972)
